A KEGG organism pathway
Organism: Faecalibacterium wellingii (Prokaryotes > Bacteria > Clostridia > Faecalibacterium)
The steps and any description are KEGG's general ones. This genome's genes are matched to them by orthology.
Only part of this genome's gene assignments is listed here.

[Reactions]
- Acetyl-CoA => Malonyl-CoA. ATP + Acetyl-CoA + HCO3- <=> ADP + Orthophosphate + Malonyl-CoA (R00742, EC 6.4.1.2). Catalysed by acetyl-CoA carboxylase carboxyl transferase subunit beta: accD (MTP37_09330).
- Acetyl-CoA => Pyruvate. 2 Reduced ferredoxin + Acetyl-CoA + CO2 + 2 H+ <=> 2 Oxidized ferredoxin + Pyruvate + CoA (R01196, EC 1.2.7.1). Catalysed by pyruvate-ferredoxin/flavodoxin oxidoreductase: nifJ (MTP37_00085).
- Acetyl-CoA => Pyruvate. Pyruvate + CoA + Oxidized flavodoxin <=> Acetyl-CoA + CO2 + Reduced flavodoxin (R10866, EC 1.2.8.1). Catalysed by pyruvate-ferredoxin/flavodoxin oxidoreductase: nifJ.
- Pyruvate => Phosphoenolpyruvate. ATP + Pyruvate + Orthophosphate <=> AMP + Phosphoenolpyruvate + Diphosphate (R00206, EC 2.7.9.1). Catalysed by pyruvate, orthophosphate dikinase: ppdK (MTP37_11680).
- Formate + Tetrahydrofolate => 10-Formyltetrahydrofolate. Tetrahydrofolate + Formate + ATP <=> ADP + Orthophosphate + 10-Formyltetrahydrofolate (R00943, EC 6.3.4.3). Catalysed by formate--tetrahydrofolate ligase: MTP37_04350.
- Acetyl-CoA <=> Acetyl phosphate. Acetyl-CoA + Orthophosphate <=> CoA + Acetyl phosphate (R00230, EC 2.3.1.8). Catalysed by phosphate acetyltransferase: pta (MTP37_06055).

The pathway described above: Carbon fixation pathways in prokaryotes - Faecalibacterium wellingii
KEGG pathway fah00720
Class: Metabolism > Energy metabolism

[Modules complete in this genome]
- Phosphate acetyltransferase-acetate kinase pathway, acetyl-CoA => acetate (M00579)
